Pectin degradation in Pacificimonas flava

Class: Glycan metabolism. Proteins placed by automatic annotation (unreviewed entries).

Sub-pathway: 2-dehydro-3-deoxy-D-gluconate from pectin
Step 4 of 5: 5-dehydro-4-deoxy-D-glucuronate isomerase (EC 5.3.1.17). Genes: kduI (C725_0366, M2TRN1)
  5-dehydro-4-deoxy-D-glucuronate = 3-deoxy-D-glycero-2,5-hexodiulosonate [RHEA:23896]
